# RNA biosynthesis > transcriptional regulation > transcriptional co-activator (P15)

Organism: Ananas comosus
Source: MapMan bin assignment (PLAZA 5.0)

Genes assigned to this bin (2):
- LOC109717227 (RNA polymerase II transcriptional coactivator KELP)
- LOC109723458 (RNA polymerase II transcriptional coactivator KIWI-like)

Identifier: 15.5.53
Parent bin: RNA biosynthesis > transcriptional regulation
